Organism: Photinus pyralis. Proteins placed by automatic annotation (unreviewed entries).

Other members. Genes: PPYR_10521 (A0A5N4AGH2), PPYR_10514 (A0A5N4AGN0), PPYR_02617 (A0A5N4B7R3), PPYR_02610 (A0A5N4B945)

Pathway: GDP-L-fucose biosynthesis via de novo pathway (nucleotide-sugar biosynthesis) in Photinus pyralis.
